# Pentose phosphate pathway - Lactobacillus gasseri ATCC 33323
KEGG pathway lga00030
Organism: Lactobacillus gasseri ATCC 33323 (Prokaryotes > Bacteria > Bacilli > Lactobacillus)
Genes are placed on KEGG's reference pathway by orthology. The organism may not use every step.
Class: Metabolism > Carbohydrate metabolism

Pentose phosphate pathway, oxidative phase, glucose-6P => ribulose-5P (module M00006, complete in this genome):
(1) beta-D-Glucose 6-phosphate => D-Glucono-1,5-lactone 6-phosphate. beta-D-Glucose 6-phosphate + NADP+ <=> D-Glucono-1,5-lactone 6-phosphate + NADPH + H+ (R02736, EC 1.1.1.363, 1.1.1.49). Catalysed by glucose-6-phosphate 1-dehydrogenase: LGAS_0417. Alternatively: beta-D-Glucose 6-phosphate + NAD+ <=> D-Glucono-1,5-lactone 6-phosphate + NADH + H+ (R10907, EC 1.1.1.363). Catalysed by glucose-6-phosphate 1-dehydrogenase: LGAS_0417.
(2) D-Glucono-1,5-lactone 6-phosphate => 6-Phospho-D-gluconate. D-Glucono-1,5-lactone 6-phosphate + H2O <=> 6-Phospho-D-gluconate (R02035, EC 3.1.1.31). Catalysed by 6-phosphogluconolactonase: LGAS_1349.
(3) 6-Phospho-D-gluconate => D-Ribulose 5-phosphate. 6-Phospho-D-gluconate + NADP+ <=> D-Ribulose 5-phosphate + CO2 + NADPH + H+ (R01528, EC 1.1.1.44). Catalysed by 6-phosphogluconate dehydrogenase: LGAS_1892. Alternatively: 6-Phospho-D-gluconate + NAD+ <=> D-Ribulose 5-phosphate + CO2 + NADH + H+ (R10221, EC 1.1.1.343). Catalysed by 6-phosphogluconate dehydrogenase: LGAS_1892.

Pentose phosphate pathway (Pentose phosphate cycle) (module M00004, partly present):
(1) beta-D-Glucose 6-phosphate => D-Glucono-1,5-lactone 6-phosphate. Reaction R02736 (LGAS_0417), as in step 1 of module M00006. Alternatively: Reaction R10907 (LGAS_0417), as in step 1 of module M00006.
(2) D-Glucono-1,5-lactone 6-phosphate => 6-Phospho-D-gluconate. Reaction R02035 (LGAS_1349), as in step 2 of module M00006.
(3) 6-Phospho-D-gluconate => D-Ribulose 5-phosphate. Reaction R01528 (LGAS_1892), as in step 3 of module M00006. Alternatively: Reaction R10221 (LGAS_1892), as in step 3 of module M00006.
(4) D-Ribulose 5-phosphate <=> D-Xylulose 5-phosphate (R01529, EC 5.1.3.1). Catalysed by ribulose-phosphate 3-epimerase: LGAS_0766.
(5) From the product of step 3: D-Ribulose 5-phosphate <=> D-Ribose 5-phosphate. D-Ribose 5-phosphate <=> D-Ribulose 5-phosphate (R01056, EC 5.3.1.6). Catalysed by ribose 5-phosphate isomerase A: LGAS_0557.
(6) D-Ribose 5-phosphate + D-Xylulose 5-phosphate <=> Sedoheptulose 7-phosphate + D-Glyceraldehyde 3-phosphate. Reaction R01641. No gene is listed for this step.
(7) Sedoheptulose 7-phosphate + D-Glyceraldehyde 3-phosphate <=> D-Erythrose 4-phosphate + D-Fructose 6-phosphate. Reaction R08575. No gene is listed for this step.
(8) D-Erythrose 4-phosphate + D-Xylulose 5-phosphate <=> D-Fructose 6-phosphate + D-Glyceraldehyde 3-phosphate. Reaction R01067. No gene is listed for this step.
(9) D-Fructose 6-phosphate <=> alpha-D-Glucose 6-phosphate. alpha-D-Glucose 6-phosphate <=> D-Fructose 6-phosphate (R13199, EC 5.3.1.9). Catalysed by glucose-6-phosphate isomerase: LGAS_1256.
(10) alpha-D-Glucose 6-phosphate <=> beta-D-Glucose 6-phosphate (R02739, EC 5.3.1.9). Catalysed by glucose-6-phosphate isomerase: LGAS_1256.

Formaldehyde assimilation, ribulose monophosphate pathway (module M00345, partly present):
(1) D-Ribulose 5-phosphate + Formaldehyde <=> D-arabino-Hex-3-ulose 6-phosphate. Reaction R05338. No gene is listed for this step.
(2) D-arabino-Hex-3-ulose 6-phosphate <=> D-Fructose 6-phosphate. Reaction R05339. No gene is listed for this step.
(3) D-Fructose 6-phosphate => D-Fructose 1,6-bisphosphate. ATP + D-Fructose 6-phosphate <=> ADP + D-Fructose 1,6-bisphosphate (R00756, EC 2.7.1.11). Catalysed by 6-phosphofructokinase 1: LGAS_0881.
(4) D-Fructose 1,6-bisphosphate <=> D-Glyceraldehyde 3-phosphate. D-Fructose 1,6-bisphosphate <=> Glycerone phosphate + D-Glyceraldehyde 3-phosphate (R01068, EC 4.1.2.13). Catalysed by fructose-bisphosphate aldolase, class II: LGAS_0467.

Further reactions:
* D-Ribose 5-phosphate <=> 5-Phospho-alpha-D-ribose 1-diphosphate. ATP + D-Ribose 5-phosphate <=> AMP + 5-Phospho-alpha-D-ribose 1-diphosphate (R01049, EC 2.7.6.1). Catalysed by ribose-phosphate pyrophosphokinase: LGAS_0101, LGAS_0212.
* D-Xylulose 5-phosphate => D-Glyceraldehyde 3-phosphate. D-Xylulose 5-phosphate + Orthophosphate <=> Acetyl phosphate + D-Glyceraldehyde 3-phosphate + H2O (R01621, EC 4.1.2.9). Catalysed by xylulose-5-phosphate/fructose-6-phosphate phosphoketolase: LGAS_0562.
* alpha-D-Glucose 6-phosphate <=> beta-D-Fructose 6-phosphate (R02740, EC 5.3.1.9). Catalysed by glucose-6-phosphate isomerase: LGAS_1256.
* D-Gluconic acid => 6-Phospho-D-gluconate. ATP + D-Gluconic acid <=> ADP + 6-Phospho-D-gluconate (R01737, EC 2.7.1.12). Catalysed by gluconokinase: LGAS_0347.
* D-Ribose <=> D-Ribose 5-phosphate. ATP + D-Ribose <=> ADP + D-Ribose 5-phosphate (R01051, EC 2.7.1.15). Catalysed by ribokinase: LGAS_0556.
* alpha-D-Ribose 1-phosphate <=> D-Ribose 5-phosphate (R01057, EC 5.4.2.2). Catalysed by phosphoglucomutase: LGAS_1319.
* Deoxyribose <=> 2-Deoxy-D-ribose 5-phosphate. 2-Deoxy-D-ribose 5-phosphate + ADP <=> Deoxyribose + ATP (R02750, EC 2.7.1.15). Catalysed by ribokinase: LGAS_0556.

Modules complete in this genome:
* PRPP biosynthesis, ribose-5P => PRPP (M00005)
* Pentose phosphate pathway, oxidative phase, glucose-6P => ribulose-5P (M00006)
